AGORA2 Streptococcus constellatus subsp pharyngis SK1060: CoA synthesis
Organism: Streptococcus constellatus subsp pharyngis SK1060
11 reactions and 15 genes.

1. acyl-carrier protein synthase (ACPS1), EC 2.7.8.7
   apoprotein + CoA → acyl carrier protein + H+ + adenosine 3,5-bismonophosphate(4-)  (cytosol)
   Genes: ((g.23362.CDS.1291 or g.23362.CDS.1704)) or ((g.23362.CDS.410 or g.23362.CDS.44 or g.23362.CDS.672))

2. Pantothenate Kinase (PNTK), EC 2.7.1.33
   ATP + (R)-Pantothenate → D-4-Phosphopantothenate + ADP + H+  (cytosol)
   Genes: 1035184.3.peg.844

3. Phosphopantothenate-Cysteine Ligase (PPNCL3), EC 6.3.2.-, 6.3.2.5
   D-4-Phosphopantothenate + ATP + L-cysteine → N-((R)-4-Phosphopantothenoyl)-L-cysteine + AMP + H+ + Diphosphate  (cytosol)
   Genes: 1035184.3.peg.561

4. Phosphopantothenoylcysteine Decarboxylase (PPCDC), EC 4.1.1.36
   N-((R)-4-Phosphopantothenoyl)-L-cysteine + H+ → CO2 + Pantetheine 4-phosphate  (cytosol)
   Genes: 1035184.3.peg.560

5. Phosphopantetheine Adenylyltransferase (Ec 2.7.7.3) (PTPAT)
   ATP + H+ + Pantetheine 4-phosphate → Dephospho-CoA + Diphosphate  (cytosol)
   Genes: 1035184.3.peg.209

6. Dephospho Coenzyme A Kinase (DPCOAK), EC 2.7.1.24
   ATP + Dephospho-CoA → ADP + CoA + H+  (cytosol)
   Genes: 1035184.3.peg.639

7. ATP:Pantothenate 4-Phosphotransferase (r0578), EC 2.7.1.33
   ATP + pantetheine ⇌ ADP + H+ + Pantetheine 4-phosphate  (cytosol)
   Genes: g.23362.CDS.233

8. (R)-4-Phosphopantothenate:L-Cysteine Ligase Ec:6.3.2.5 (r0671)
   D-4-Phosphopantothenate + CTP + L-cysteine → N-((R)-4-Phosphopantothenoyl)-L-cysteine + CMP + H+ + Diphosphate  (cytosol)
   Genes: g.23362.CDS.801

9. 2 dehydropantoate formaldehyde lyase 3 methyl 2 oxobutanoate forming (2DHPL)
   2-Dehydropantoate ⇌ 3-methyl-2-oxobutanoate + formaldehyde  (cytosol)
   Genes: g.23362.CDS.2446

10. 3-methyl-2-oxobutanoate hydroxymethyltransferase (MOHMT), EC 2.1.2.11
   3-methyl-2-oxobutanoate + H2O + 5,10-Methylenetetrahydrofolate → 2-Dehydropantoate + 5,6,7,8-Tetrahydrofolate  (cytosol)
   Genes: g.23362.CDS.2446

11. 2 dehydropantoate 2 reductase (DPRr), EC 1.1.1.169
   2-Dehydropantoate + H+ + NADPH ⇌ NADP+ + (R)-Pantoate  (cytosol)
   Genes: 1035184.3.peg.685 or 1035184.3.peg.686